Guanine degradation in Paludisphaera borealis

Class: Purine metabolism. Proteins placed by automatic annotation (unreviewed entries).

Sub-pathway: xanthine from guanine
Step 1 of 1: guanine deaminase (EC 3.5.4.3). Genes: guaD_1 (BSF38_00422, A0A1U7CJ99)
  guanine + H2O + H(+) = xanthine + NH4(+) [RHEA:14665]
